Taurine and hypotaurine metabolism in Stenotrophomonas maltophilia Ab55555
Subsystem of AGORA2 Stenotrophomonas maltophilia Ab55555, a genome-scale metabolic model of Stenotrophomonas maltophilia Ab55555, version 2.01. It holds 3 reactions and 4 genes.

reaction | equation | compartment | EC | gene rule | PMID
LCYSTCBOXL: 3-Sulfoalanine Carboxy-Lyase | L-cysteate(1-) + H+ -> CO2 + Taurine | cytosol | 4.1.1.15, 4.1.1.29 | WP_005411370.1 | -
TAUAT: L-arginine:taurine amidinotransferase | L-arginine + Taurine <-> Ornithine + Taurocyamine | cytosol | - | K7574_RS03740 or A1OC_RS18305 | -
r0381: Hypotaurine:NAD+ Oxidoreductase | H2O + Hypotaurine + NAD+ <-> H+ + NADH + Taurine | cytosol | - | gorA | -

Genes: WP_005411370.1, K7574_RS03740, A1OC_RS18305, gorA